mitoYeastGEM (mitoYeast-GEM): Inositol phosphate metabolism (part 1 of 2)
Organism: Saccharomyces cerevisiae S288C
200 reactions and 22 genes.

1. myo-inositol-1-phosphate synthase (r_0758), EC 5.5.1.4
   D-glucose 6-phosphate → 1D-myo-inositol 1-phosphate  (cytoplasm)
   Genes: INO1

2. myo-inositol 1-phosphatase (r_0757), EC 3.1.3.25
   1D-myo-inositol 1-phosphate + H2O → myo-inositol + phosphate  (cytoplasm)
   Genes: INM2 or INM1

3. triose-phosphate isomerase (r_1054), EC 5.3.1.1
   dihydroxyacetone phosphate ⇌ glyceraldehyde 3-phosphate  (cytoplasm)
   Genes: TPI1

4. PI synthase (1-16:0, 2-16:1), ER membrane (r_2454), EC 2.7.8.11
   CDP-diacylglycerol (1-16:0, 2-16:1) + myo-inositol → H+ + CMP + 1-phosphatidyl-1D-myo-inositol (1-16:0, 2-16:1)  (endoplasmic reticulum membrane)
   Genes: PIS1

5. PI synthase (1-16:1, 2-16:1), ER membrane (r_2455), EC 2.7.8.11
   CDP-diacylglycerol (1-16:1, 2-16:1) + myo-inositol → H+ + CMP + 1-phosphatidyl-1D-myo-inositol (1-16:1, 2-16:1)  (endoplasmic reticulum membrane)
   Genes: PIS1

6. PI synthase (1-18:0, 2-16:1), ER membrane (r_2456), EC 2.7.8.11
   CDP-diacylglycerol (1-18:0, 2-16:1) + myo-inositol → H+ + CMP + 1-phosphatidyl-1D-myo-inositol (1-18:0, 2-16:1)  (endoplasmic reticulum membrane)
   Genes: PIS1

7. PI synthase (1-18:1, 2-16:1), ER membrane (r_2457), EC 2.7.8.11
   CDP-diacylglycerol (1-18:1, 2-16:1) + myo-inositol → H+ + CMP + 1-phosphatidyl-1D-myo-inositol (1-18:1, 2-16:1)  (endoplasmic reticulum membrane)
   Genes: PIS1

8. PI synthase (1-16:0, 2-18:1), ER membrane (r_2458), EC 2.7.8.11
   CDP-diacylglycerol (1-16:0, 2-18:1) + myo-inositol → H+ + CMP + 1-phosphatidyl-1D-myo-inositol (1-16:0, 2-18:1)  (endoplasmic reticulum membrane)
   Genes: PIS1

9. PI synthase (1-16:1, 2-18:1), ER membrane (r_2459), EC 2.7.8.11
   CDP-diacylglycerol (1-16:1, 2-18:1) + myo-inositol → H+ + CMP + 1-phosphatidyl-1D-myo-inositol (1-16:1, 2-18:1)  (endoplasmic reticulum membrane)
   Genes: PIS1

10. PI synthase (1-18:0, 2-18:1), ER membrane (r_2460), EC 2.7.8.11
   CDP-diacylglycerol (1-18:0, 2-18:1) + myo-inositol → H+ + CMP + 1-phosphatidyl-1D-myo-inositol (1-18:0, 2-18:1)  (endoplasmic reticulum membrane)
   Genes: PIS1

11. PI synthase (1-18:1, 2-18:1), ER membrane (r_2461), EC 2.7.8.11
   CDP-diacylglycerol (1-18:1, 2-18:1) + myo-inositol → H+ + CMP + 1-phosphatidyl-1D-myo-inositol (1-18:1, 2-18:1)  (endoplasmic reticulum membrane)
   Genes: PIS1

12. phosphatidylinositol 4-kinase (1-16:0, 2-16:1), vacuolar membrane (r_2828), EC 2.7.1.67
   1-phosphatidyl-1D-myo-inositol (1-16:0, 2-16:1) + ATP → H+ + ADP + 1-phosphatidyl-1D-myo-inositol 4-phosphate (1-16:0, 2-16:1)  (vacuolar membrane)
   Genes: LSB6

13. phosphatidylinositol 4-kinase (1-16:1, 2-16:1), vacuolar membrane (r_2829), EC 2.7.1.67
   ATP + 1-phosphatidyl-1D-myo-inositol (1-16:1, 2-16:1) → H+ + ADP + 1-phosphatidyl-1D-myo-inositol 4-phosphate (1-16:1, 2-16:1)  (vacuolar membrane)
   Genes: LSB6

14. phosphatidylinositol 4-kinase (1-18:0, 2-16:1), vacuolar membrane (r_2830), EC 2.7.1.67
   ATP + 1-phosphatidyl-1D-myo-inositol (1-18:0, 2-16:1) → H+ + ADP + 1-phosphatidyl-1D-myo-inositol 4-phosphate (1-18:0, 2-16:1)  (vacuolar membrane)
   Genes: LSB6

15. phosphatidylinositol 4-kinase (1-18:1, 2-16:1), vacuolar membrane (r_2831), EC 2.7.1.67
   ATP + 1-phosphatidyl-1D-myo-inositol (1-18:1, 2-16:1) → H+ + ADP + 1-phosphatidyl-1D-myo-inositol 4-phosphate (1-18:1, 2-16:1)  (vacuolar membrane)
   Genes: LSB6

16. phosphatidylinositol 4-kinase (1-16:0, 2-18:1), vacuolar membrane (r_2832), EC 2.7.1.67
   ATP + 1-phosphatidyl-1D-myo-inositol (1-16:0, 2-18:1) → H+ + ADP + 1-phosphatidyl-1D-myo-inositol 4-phosphate (1-16:0, 2-18:1)  (vacuolar membrane)
   Genes: LSB6

17. phosphatidylinositol 4-kinase (1-16:1, 2-18:1), vacuolar membrane (r_2833), EC 2.7.1.67
   ATP + 1-phosphatidyl-1D-myo-inositol (1-16:1, 2-18:1) → H+ + ADP + 1-phosphatidyl-1D-myo-inositol 4-phosphate (1-16:1, 2-18:1)  (vacuolar membrane)
   Genes: LSB6

18. phosphatidylinositol 4-kinase (1-18:0, 2-18:1), vacuolar membrane (r_2834), EC 2.7.1.67
   ATP + 1-phosphatidyl-1D-myo-inositol (1-18:0, 2-18:1) → H+ + ADP + 1-phosphatidyl-1D-myo-inositol 4-phosphate (1-18:0, 2-18:1)  (vacuolar membrane)
   Genes: LSB6

19. phosphatidylinositol 4-kinase (1-18:1, 2-18:1), vacuolar membrane (r_2835), EC 2.7.1.67
   ATP + 1-phosphatidyl-1D-myo-inositol (1-18:1, 2-18:1) → H+ + ADP + 1-phosphatidyl-1D-myo-inositol 4-phosphate (1-18:1, 2-18:1)  (vacuolar membrane)
   Genes: LSB6

20. phosphatidylinositol 4-kinase (1-16:0, 2-16:1), nucleus (r_2844), EC 2.7.1.67
   ATP + 1-phosphatidyl-1D-myo-inositol (1-16:0, 2-16:1) → ADP + H+ + 1-phosphatidyl-1D-myo-inositol 4-phosphate (1-16:0, 2-16:1)  (nucleus)
   Genes: PIK1

21. PI 4-P 5-kinase (1-16:0, 2-16:1), nucleus (r_2860), EC 2.7.1.68
   ATP + 1-phosphatidyl-1D-myo-inositol 4-phosphate (1-16:0, 2-16:1) → ADP + H+ + 1-phosphatidyl-1D-myo-inositol 4,5-bisphosphate (1-16:0, 2-16:1)  (nucleus)
   Genes: MSS4

22. PI 4,5-P2 phospholipase C (1-16:0, 2-16:1), nucleus (r_3090), EC 3.1.4.11
   H2O + 1-phosphatidyl-1D-myo-inositol 4,5-bisphosphate (1-16:0, 2-16:1) → 1D-myo-inositol 1,4,5-trisphosphate + H+ + diglyceride (1-16:0, 2-16:1)  (nucleus)
   Genes: PLC1

23. inositol-1,4,5-triphosphate 6-kinase, nucleus (r_0574), EC 2.7.1.151
   1D-myo-inositol 1,4,5-trisphosphate + ATP + H+ → 1D-myo-inositol 1,4,5,6-tetrakisphosphate + ADP  (nucleus)
   Genes: ARG82

24. inositol-1,4,5,6- tetrakisphosphate 3-kinase, nucleus (r_0573), EC 2.7.1.151
   1D-myo-inositol 1,4,5,6-tetrakisphosphate + ATP + H+ → ADP + myo-inositol 1,3,4,5,6-pentakisphosphate  (nucleus)
   Genes: ARG82

25. inositol-1,3,4,5,6-pentakisphosphate 2-kinase (r_0571), EC 2.7.1.158
   ATP + H+ + myo-inositol 1,3,4,5,6-pentakisphosphate → ADP + myo-inositol hexakisphosphate  (nucleus)
   Genes: IPK1

26. inositol-1,4,5-trisphosphate 3-kinase, nucleus (r_0575), EC 2.7.1.151
   1D-myo-inositol 1,4,5-trisphosphate + ATP + H+ → 1D-myo-inositol 1,3,4,5-tetrakisphosphate + ADP  (nucleus)
   Genes: ARG82

27. inositol-1,3,4,5-triphosphate 6-kinase, nucleus (r_0572), EC 2.7.1.151
   1D-myo-inositol 1,3,4,5-tetrakisphosphate + ATP + H+ → ADP + myo-inositol 1,3,4,5,6-pentakisphosphate  (nucleus)
   Genes: ARG82

28. phosphatidylinositol 4-kinase (1-16:1, 2-16:1), nucleus (r_2845), EC 2.7.1.67
   ATP + 1-phosphatidyl-1D-myo-inositol (1-16:1, 2-16:1) → ADP + H+ + 1-phosphatidyl-1D-myo-inositol 4-phosphate (1-16:1, 2-16:1)  (nucleus)
   Genes: PIK1

29. PI 4-P 5-kinase (1-16:1, 2-16:1), nucleus (r_2861), EC 2.7.1.68
   ATP + 1-phosphatidyl-1D-myo-inositol 4-phosphate (1-16:1, 2-16:1) → ADP + H+ + 1-phosphatidyl-1D-myo-inositol 4,5-bisphosphate (1-16:1, 2-16:1)  (nucleus)
   Genes: MSS4

30. PI 4,5-P2 phospholipase C (1-16:1, 2-16:1), nucleus (r_3091), EC 3.1.4.11
   H2O + 1-phosphatidyl-1D-myo-inositol 4,5-bisphosphate (1-16:1, 2-16:1) → 1D-myo-inositol 1,4,5-trisphosphate + H+ + diglyceride (1-16:1, 2-16:1)  (nucleus)
   Genes: PLC1

31. phosphatidylinositol 4-kinase (1-18:0, 2-16:1), nucleus (r_2846), EC 2.7.1.67
   ATP + 1-phosphatidyl-1D-myo-inositol (1-18:0, 2-16:1) → ADP + H+ + 1-phosphatidyl-1D-myo-inositol 4-phosphate (1-18:0, 2-16:1)  (nucleus)
   Genes: PIK1

32. PI 4-P 5-kinase (1-18:0, 2-16:1), nucleus (r_2862), EC 2.7.1.68
   ATP + 1-phosphatidyl-1D-myo-inositol 4-phosphate (1-18:0, 2-16:1) → ADP + H+ + 1-phosphatidyl-1D-myo-inositol 4,5-bisphosphate (1-18:0, 2-16:1)  (nucleus)
   Genes: MSS4

33. PI 4,5-P2 phospholipase C (1-18:0, 2-16:1), nucleus (r_3092), EC 3.1.4.11
   H2O + 1-phosphatidyl-1D-myo-inositol 4,5-bisphosphate (1-18:0, 2-16:1) → 1D-myo-inositol 1,4,5-trisphosphate + H+ + diglyceride (1-18:0, 2-16:1)  (nucleus)
   Genes: PLC1

34. phosphatidylinositol 4-kinase (1-18:1, 2-16:1), nucleus (r_2847), EC 2.7.1.67
   ATP + 1-phosphatidyl-1D-myo-inositol (1-18:1, 2-16:1) → ADP + H+ + 1-phosphatidyl-1D-myo-inositol 4-phosphate (1-18:1, 2-16:1)  (nucleus)
   Genes: PIK1

35. PI 4-P 5-kinase (1-18:1, 2-16:1), nucleus (r_2863), EC 2.7.1.68
   ATP + 1-phosphatidyl-1D-myo-inositol 4-phosphate (1-18:1, 2-16:1) → ADP + H+ + 1-phosphatidyl-1D-myo-inositol 4,5-bisphosphate (1-18:1, 2-16:1)  (nucleus)
   Genes: MSS4

36. PI 4,5-P2 phospholipase C (1-18:1, 2-16:1), nucleus (r_3093), EC 3.1.4.11
   H2O + 1-phosphatidyl-1D-myo-inositol 4,5-bisphosphate (1-18:1, 2-16:1) → 1D-myo-inositol 1,4,5-trisphosphate + H+ + diglyceride (1-18:1, 2-16:1)  (nucleus)
   Genes: PLC1

37. phosphatidylinositol 4-kinase (1-16:0, 2-18:1), nucleus (r_2848), EC 2.7.1.67
   ATP + 1-phosphatidyl-1D-myo-inositol (1-16:0, 2-18:1) → ADP + H+ + 1-phosphatidyl-1D-myo-inositol 4-phosphate (1-16:0, 2-18:1)  (nucleus)
   Genes: PIK1

38. PI 4-P 5-kinase (1-16:0, 2-18:1), nucleus (r_2864), EC 2.7.1.68
   ATP + 1-phosphatidyl-1D-myo-inositol 4-phosphate (1-16:0, 2-18:1) → ADP + H+ + 1-phosphatidyl-1D-myo-inositol 4,5-bisphosphate (1-16:0, 2-18:1)  (nucleus)
   Genes: MSS4

39. PI 4,5-P2 phospholipase C (1-16:0, 2-18:1), nucleus (r_3094), EC 3.1.4.11
   H2O + 1-phosphatidyl-1D-myo-inositol 4,5-bisphosphate (1-16:0, 2-18:1) → 1D-myo-inositol 1,4,5-trisphosphate + H+ + diglyceride (1-16:0, 2-18:1)  (nucleus)
   Genes: PLC1

40. phosphatidylinositol 4-kinase (1-16:1, 2-18:1), nucleus (r_2849), EC 2.7.1.67
   ATP + 1-phosphatidyl-1D-myo-inositol (1-16:1, 2-18:1) → ADP + H+ + 1-phosphatidyl-1D-myo-inositol 4-phosphate (1-16:1, 2-18:1)  (nucleus)
   Genes: PIK1

41. PI 4-P 5-kinase (1-16:1, 2-18:1), nucleus (r_2865), EC 2.7.1.68
   ATP + 1-phosphatidyl-1D-myo-inositol 4-phosphate (1-16:1, 2-18:1) → ADP + H+ + 1-phosphatidyl-1D-myo-inositol 4,5-bisphosphate (1-16:1, 2-18:1)  (nucleus)
   Genes: MSS4

42. PI 4,5-P2 phospholipase C (1-16:1, 2-18:1), nucleus (r_3095), EC 3.1.4.11
   H2O + 1-phosphatidyl-1D-myo-inositol 4,5-bisphosphate (1-16:1, 2-18:1) → 1D-myo-inositol 1,4,5-trisphosphate + H+ + diglyceride (1-16:1, 2-18:1)  (nucleus)
   Genes: PLC1

43. phosphatidylinositol 4-kinase (1-18:0, 2-18:1), nucleus (r_2850), EC 2.7.1.67
   ATP + 1-phosphatidyl-1D-myo-inositol (1-18:0, 2-18:1) → ADP + H+ + 1-phosphatidyl-1D-myo-inositol 4-phosphate (1-18:0, 2-18:1)  (nucleus)
   Genes: PIK1

44. PI 4-P 5-kinase (1-18:0, 2-18:1), nucleus (r_2866), EC 2.7.1.68
   ATP + 1-phosphatidyl-1D-myo-inositol 4-phosphate (1-18:0, 2-18:1) → ADP + H+ + 1-phosphatidyl-1D-myo-inositol 4,5-bisphosphate (1-18:0, 2-18:1)  (nucleus)
   Genes: MSS4

45. PI 4,5-P2 phospholipase C (1-18:0, 2-18:1), nucleus (r_3096), EC 3.1.4.11
   H2O + 1-phosphatidyl-1D-myo-inositol 4,5-bisphosphate (1-18:0, 2-18:1) → 1D-myo-inositol 1,4,5-trisphosphate + H+ + diglyceride (1-18:0, 2-18:1)  (nucleus)
   Genes: PLC1

46. phosphatidylinositol 4-kinase (1-18:1, 2-18:1), nucleus (r_2851), EC 2.7.1.67
   ATP + 1-phosphatidyl-1D-myo-inositol (1-18:1, 2-18:1) → ADP + H+ + 1-phosphatidyl-1D-myo-inositol 4-phosphate (1-18:1, 2-18:1)  (nucleus)
   Genes: PIK1

47. PI 4-P 5-kinase (1-18:1, 2-18:1), nucleus (r_2867), EC 2.7.1.68
   ATP + 1-phosphatidyl-1D-myo-inositol 4-phosphate (1-18:1, 2-18:1) → ADP + H+ + 1-phosphatidyl-1D-myo-inositol 4,5-bisphosphate (1-18:1, 2-18:1)  (nucleus)
   Genes: MSS4

48. PI 4,5-P2 phospholipase C (1-18:1, 2-18:1), nucleus (r_3097), EC 3.1.4.11
   H2O + 1-phosphatidyl-1D-myo-inositol 4,5-bisphosphate (1-18:1, 2-18:1) → 1D-myo-inositol 1,4,5-trisphosphate + H+ + diglyceride (1-18:1, 2-18:1)  (nucleus)
   Genes: PLC1

49. phosphatidylinositol 3-kinase (1-16:0, 2-16:1), vacuolar membrane (r_2852), EC 2.7.1.137, 2.7.11.1
   1-phosphatidyl-1D-myo-inositol (1-16:0, 2-16:1) + ATP → H+ + ADP + 1-phosphatidyl-1D-myo-inositol 3-phosphate (1-16:0, 2-16:1)  (vacuolar membrane)
   Genes: VPS15 and VPS34

50. PI 3-P 5-kinase (1-16:0, 2-16:1), vacuolar membrane (r_2876), EC 2.7.1.150
   ATP + 1-phosphatidyl-1D-myo-inositol 3-phosphate (1-16:0, 2-16:1) → H+ + ADP + 1-phosphatidyl-1D-myo-inositol 3,5-bisphosphate (1-16:0, 2-16:1)  (vacuolar membrane)
   Genes: FAB1

51. phosphatidylinositol 3-kinase (1-16:1, 2-16:1), vacuolar membrane (r_2853), EC 2.7.1.137, 2.7.11.1
   ATP + 1-phosphatidyl-1D-myo-inositol (1-16:1, 2-16:1) → H+ + ADP + 1-phosphatidyl-1D-myo-inositol 3-phosphate (1-16:1, 2-16:1)  (vacuolar membrane)
   Genes: VPS15 and VPS34

52. PI 3-P 5-kinase (1-16:1, 2-16:1), vacuolar membrane (r_2877), EC 2.7.1.150
   ATP + 1-phosphatidyl-1D-myo-inositol 3-phosphate (1-16:1, 2-16:1) → H+ + ADP + 1-phosphatidyl-1D-myo-inositol 3,5-bisphosphate (1-16:1, 2-16:1)  (vacuolar membrane)
   Genes: FAB1

53. phosphatidylinositol 3-kinase (1-18:0, 2-16:1), vacuolar membrane (r_2854), EC 2.7.1.137, 2.7.11.1
   ATP + 1-phosphatidyl-1D-myo-inositol (1-18:0, 2-16:1) → H+ + ADP + 1-phosphatidyl-1D-myo-inositol 3-phosphate (1-18:0, 2-16:1)  (vacuolar membrane)
   Genes: VPS15 and VPS34

54. PI 3-P 5-kinase (1-18:0, 2-16:1), vacuolar membrane (r_2878), EC 2.7.1.150
   ATP + 1-phosphatidyl-1D-myo-inositol 3-phosphate (1-18:0, 2-16:1) → H+ + ADP + 1-phosphatidyl-1D-myo-inositol 3,5-bisphosphate (1-18:0, 2-16:1)  (vacuolar membrane)
   Genes: FAB1

55. phosphatidylinositol 3-kinase (1-18:1, 2-16:1), vacuolar membrane (r_2855), EC 2.7.1.137, 2.7.11.1
   ATP + 1-phosphatidyl-1D-myo-inositol (1-18:1, 2-16:1) → H+ + ADP + 1-phosphatidyl-1D-myo-inositol 3-phosphate (1-18:1, 2-16:1)  (vacuolar membrane)
   Genes: VPS15 and VPS34

56. PI 3-P 5-kinase (1-18:1, 2-16:1), vacuolar membrane (r_2879), EC 2.7.1.150
   ATP + 1-phosphatidyl-1D-myo-inositol 3-phosphate (1-18:1, 2-16:1) → H+ + ADP + 1-phosphatidyl-1D-myo-inositol 3,5-bisphosphate (1-18:1, 2-16:1)  (vacuolar membrane)
   Genes: FAB1

57. phosphatidylinositol 3-kinase (1-16:0, 2-18:1), vacuolar membrane (r_2856), EC 2.7.1.137, 2.7.11.1
   ATP + 1-phosphatidyl-1D-myo-inositol (1-16:0, 2-18:1) → H+ + ADP + 1-phosphatidyl-1D-myo-inositol 3-phosphate (1-16:0, 2-18:1)  (vacuolar membrane)
   Genes: VPS15 and VPS34

58. PI 3-P 5-kinase (1-16:0, 2-18:1), vacuolar membrane (r_2880), EC 2.7.1.150
   ATP + 1-phosphatidyl-1D-myo-inositol 3-phosphate (1-16:0, 2-18:1) → H+ + ADP + 1-phosphatidyl-1D-myo-inositol 3,5-bisphosphate (1-16:0, 2-18:1)  (vacuolar membrane)
   Genes: FAB1

59. phosphatidylinositol 3-kinase (1-16:1, 2-18:1), vacuolar membrane (r_2857), EC 2.7.1.137, 2.7.11.1
   ATP + 1-phosphatidyl-1D-myo-inositol (1-16:1, 2-18:1) → H+ + ADP + 1-phosphatidyl-1D-myo-inositol 3-phosphate (1-16:1, 2-18:1)  (vacuolar membrane)
   Genes: VPS15 and VPS34

60. PI 3-P 5-kinase (1-16:1, 2-18:1), vacuolar membrane (r_2881), EC 2.7.1.150
   ATP + 1-phosphatidyl-1D-myo-inositol 3-phosphate (1-16:1, 2-18:1) → H+ + ADP + 1-phosphatidyl-1D-myo-inositol 3,5-bisphosphate (1-16:1, 2-18:1)  (vacuolar membrane)
   Genes: FAB1

61. phosphatidylinositol 3-kinase (1-18:0, 2-18:1), vacuolar membrane (r_2858), EC 2.7.1.137, 2.7.11.1
   ATP + 1-phosphatidyl-1D-myo-inositol (1-18:0, 2-18:1) → H+ + ADP + 1-phosphatidyl-1D-myo-inositol 3-phosphate (1-18:0, 2-18:1)  (vacuolar membrane)
   Genes: VPS15 and VPS34

62. PI 3-P 5-kinase (1-18:0, 2-18:1), vacuolar membrane (r_2882), EC 2.7.1.150
   ATP + 1-phosphatidyl-1D-myo-inositol 3-phosphate (1-18:0, 2-18:1) → H+ + ADP + 1-phosphatidyl-1D-myo-inositol 3,5-bisphosphate (1-18:0, 2-18:1)  (vacuolar membrane)
   Genes: FAB1

63. phosphatidylinositol 3-kinase (1-18:1, 2-18:1), vacuolar membrane (r_2859), EC 2.7.1.137, 2.7.11.1
   ATP + 1-phosphatidyl-1D-myo-inositol (1-18:1, 2-18:1) → H+ + ADP + 1-phosphatidyl-1D-myo-inositol 3-phosphate (1-18:1, 2-18:1)  (vacuolar membrane)
   Genes: VPS15 and VPS34

64. PI 3-P 5-kinase (1-18:1, 2-18:1), vacuolar membrane (r_2883), EC 2.7.1.150
   ATP + 1-phosphatidyl-1D-myo-inositol 3-phosphate (1-18:1, 2-18:1) → H+ + ADP + 1-phosphatidyl-1D-myo-inositol 3,5-bisphosphate (1-18:1, 2-18:1)  (vacuolar membrane)
   Genes: FAB1

65. PI 4,5-P2 phospholipase C (1-16:0, 2-16:1), cytoplasm (r_3082), EC 3.1.4.11
   H2O + 1-phosphatidyl-1D-myo-inositol 4,5-bisphosphate (1-16:0, 2-16:1) → H+ + diglyceride (1-16:0, 2-16:1) + 1D-myo-inositol 1,4,5-trisphosphate  (cytoplasm)
   Genes: PLC1

66. PI 4,5-P2 phospholipase C (1-16:1, 2-16:1), cytoplasm (r_3083), EC 3.1.4.11
   H2O + 1-phosphatidyl-1D-myo-inositol 4,5-bisphosphate (1-16:1, 2-16:1) → H+ + 1D-myo-inositol 1,4,5-trisphosphate + diglyceride (1-16:1, 2-16:1)  (cytoplasm)
   Genes: PLC1

67. PI 4,5-P2 phospholipase C (1-18:0, 2-16:1), cytoplasm (r_3084), EC 3.1.4.11
   H2O + 1-phosphatidyl-1D-myo-inositol 4,5-bisphosphate (1-18:0, 2-16:1) → H+ + 1D-myo-inositol 1,4,5-trisphosphate + diglyceride (1-18:0, 2-16:1)  (cytoplasm)
   Genes: PLC1

68. PI 4,5-P2 phospholipase C (1-18:1, 2-16:1), cytoplasm (r_3085), EC 3.1.4.11
   H2O + 1-phosphatidyl-1D-myo-inositol 4,5-bisphosphate (1-18:1, 2-16:1) → H+ + 1D-myo-inositol 1,4,5-trisphosphate + diglyceride (1-18:1, 2-16:1)  (cytoplasm)
   Genes: PLC1

69. PI 4,5-P2 phospholipase C (1-16:0, 2-18:1), cytoplasm (r_3086), EC 3.1.4.11
   H2O + 1-phosphatidyl-1D-myo-inositol 4,5-bisphosphate (1-16:0, 2-18:1) → H+ + 1D-myo-inositol 1,4,5-trisphosphate + diglyceride (1-16:0, 2-18:1)  (cytoplasm)
   Genes: PLC1

70. PI 4,5-P2 phospholipase C (1-16:1, 2-18:1), cytoplasm (r_3087), EC 3.1.4.11
   H2O + 1-phosphatidyl-1D-myo-inositol 4,5-bisphosphate (1-16:1, 2-18:1) → H+ + 1D-myo-inositol 1,4,5-trisphosphate + diglyceride (1-16:1, 2-18:1)  (cytoplasm)
   Genes: PLC1

71. PI 4,5-P2 phospholipase C (1-18:0, 2-18:1), cytoplasm (r_3088), EC 3.1.4.11
   H2O + 1-phosphatidyl-1D-myo-inositol 4,5-bisphosphate (1-18:0, 2-18:1) → H+ + 1D-myo-inositol 1,4,5-trisphosphate + diglyceride (1-18:0, 2-18:1)  (cytoplasm)
   Genes: PLC1

72. PI 4,5-P2 phospholipase C (1-18:1, 2-18:1), cytoplasm (r_3089), EC 3.1.4.11
   H2O + 1-phosphatidyl-1D-myo-inositol 4,5-bisphosphate (1-18:1, 2-18:1) → H+ + 1D-myo-inositol 1,4,5-trisphosphate + diglyceride (1-18:1, 2-18:1)  (cytoplasm)
   Genes: PLC1

73. PI 3-P phosphatase (1-16:0, 2-16:1), ER membrane (r_3128), EC 3.1.3.-
   H2O + 1-phosphatidyl-1D-myo-inositol 3-phosphate (1-16:0, 2-16:1) → phosphate + 1-phosphatidyl-1D-myo-inositol (1-16:0, 2-16:1)  (endoplasmic reticulum membrane)
   Genes: SAC1

74. PI 3-P phosphatase (1-16:1, 2-16:1), ER membrane (r_3129), EC 3.1.3.-
   H2O + 1-phosphatidyl-1D-myo-inositol 3-phosphate (1-16:1, 2-16:1) → phosphate + 1-phosphatidyl-1D-myo-inositol (1-16:1, 2-16:1)  (endoplasmic reticulum membrane)
   Genes: SAC1

75. PI 3-P phosphatase (1-18:0, 2-16:1), ER membrane (r_3130), EC 3.1.3.-
   H2O + 1-phosphatidyl-1D-myo-inositol 3-phosphate (1-18:0, 2-16:1) → phosphate + 1-phosphatidyl-1D-myo-inositol (1-18:0, 2-16:1)  (endoplasmic reticulum membrane)
   Genes: SAC1

76. PI 3-P phosphatase (1-18:1, 2-16:1), ER membrane (r_3131), EC 3.1.3.-
   H2O + 1-phosphatidyl-1D-myo-inositol 3-phosphate (1-18:1, 2-16:1) → phosphate + 1-phosphatidyl-1D-myo-inositol (1-18:1, 2-16:1)  (endoplasmic reticulum membrane)
   Genes: SAC1

77. PI 3-P phosphatase (1-16:0, 2-18:1), ER membrane (r_3132), EC 3.1.3.-
   H2O + 1-phosphatidyl-1D-myo-inositol 3-phosphate (1-16:0, 2-18:1) → phosphate + 1-phosphatidyl-1D-myo-inositol (1-16:0, 2-18:1)  (endoplasmic reticulum membrane)
   Genes: SAC1

78. PI 3-P phosphatase (1-16:1, 2-18:1), ER membrane (r_3133), EC 3.1.3.-
   H2O + 1-phosphatidyl-1D-myo-inositol 3-phosphate (1-16:1, 2-18:1) → phosphate + 1-phosphatidyl-1D-myo-inositol (1-16:1, 2-18:1)  (endoplasmic reticulum membrane)
   Genes: SAC1

79. PI 3-P phosphatase (1-18:0, 2-18:1), ER membrane (r_3134), EC 3.1.3.-
   H2O + 1-phosphatidyl-1D-myo-inositol 3-phosphate (1-18:0, 2-18:1) → phosphate + 1-phosphatidyl-1D-myo-inositol (1-18:0, 2-18:1)  (endoplasmic reticulum membrane)
   Genes: SAC1

80. PI 3-P phosphatase (1-18:1, 2-18:1), ER membrane (r_3135), EC 3.1.3.-
   H2O + 1-phosphatidyl-1D-myo-inositol 3-phosphate (1-18:1, 2-18:1) → phosphate + 1-phosphatidyl-1D-myo-inositol (1-18:1, 2-18:1)  (endoplasmic reticulum membrane)
   Genes: SAC1

81. PI 3-P phosphatase (1-16:0, 2-16:1), Golgi membrane (r_3136), EC 3.1.3.-
   H2O + 1-phosphatidyl-1D-myo-inositol 3-phosphate (1-16:0, 2-16:1) → phosphate + 1-phosphatidyl-1D-myo-inositol (1-16:0, 2-16:1)  (Golgi membrane)
   Genes: SAC1

82. phosphatidylinositol 4-kinase (1-16:0, 2-16:1), Golgi membrane (r_2836), EC 2.7.1.67
   1-phosphatidyl-1D-myo-inositol (1-16:0, 2-16:1) + ATP → H+ + ADP + 1-phosphatidyl-1D-myo-inositol 4-phosphate (1-16:0, 2-16:1)  (Golgi membrane)
   Genes: FRQ1 and PIK1

83. PI 4-P phosphatase (1-16:0, 2-16:1), Golgi membrane (r_3168), EC 3.1.3.-
   H2O + 1-phosphatidyl-1D-myo-inositol 4-phosphate (1-16:0, 2-16:1) → phosphate + 1-phosphatidyl-1D-myo-inositol (1-16:0, 2-16:1)  (Golgi membrane)
   Genes: SAC1

84. PI 3-P phosphatase (1-16:1, 2-16:1), Golgi membrane (r_3137), EC 3.1.3.-
   H2O + 1-phosphatidyl-1D-myo-inositol 3-phosphate (1-16:1, 2-16:1) → phosphate + 1-phosphatidyl-1D-myo-inositol (1-16:1, 2-16:1)  (Golgi membrane)
   Genes: SAC1

85. phosphatidylinositol 4-kinase (1-16:1, 2-16:1), Golgi membrane (r_2837), EC 2.7.1.67
   ATP + 1-phosphatidyl-1D-myo-inositol (1-16:1, 2-16:1) → H+ + ADP + 1-phosphatidyl-1D-myo-inositol 4-phosphate (1-16:1, 2-16:1)  (Golgi membrane)
   Genes: FRQ1 and PIK1

86. PI 4-P phosphatase (1-16:1, 2-16:1), Golgi membrane (r_3169), EC 3.1.3.-
   H2O + 1-phosphatidyl-1D-myo-inositol 4-phosphate (1-16:1, 2-16:1) → phosphate + 1-phosphatidyl-1D-myo-inositol (1-16:1, 2-16:1)  (Golgi membrane)
   Genes: SAC1

87. PI 3-P phosphatase (1-18:0, 2-16:1), Golgi membrane (r_3138), EC 3.1.3.-
   H2O + 1-phosphatidyl-1D-myo-inositol 3-phosphate (1-18:0, 2-16:1) → phosphate + 1-phosphatidyl-1D-myo-inositol (1-18:0, 2-16:1)  (Golgi membrane)
   Genes: SAC1

88. phosphatidylinositol 4-kinase (1-18:0, 2-16:1), Golgi membrane (r_2838), EC 2.7.1.67
   ATP + 1-phosphatidyl-1D-myo-inositol (1-18:0, 2-16:1) → H+ + ADP + 1-phosphatidyl-1D-myo-inositol 4-phosphate (1-18:0, 2-16:1)  (Golgi membrane)
   Genes: FRQ1 and PIK1

89. PI 4-P phosphatase (1-18:0, 2-16:1), Golgi membrane (r_3170), EC 3.1.3.-
   H2O + 1-phosphatidyl-1D-myo-inositol 4-phosphate (1-18:0, 2-16:1) → phosphate + 1-phosphatidyl-1D-myo-inositol (1-18:0, 2-16:1)  (Golgi membrane)
   Genes: SAC1

90. PI 3-P phosphatase (1-18:1, 2-16:1), Golgi membrane (r_3139), EC 3.1.3.-
   H2O + 1-phosphatidyl-1D-myo-inositol 3-phosphate (1-18:1, 2-16:1) → phosphate + 1-phosphatidyl-1D-myo-inositol (1-18:1, 2-16:1)  (Golgi membrane)
   Genes: SAC1

91. phosphatidylinositol 4-kinase (1-18:1, 2-16:1), Golgi membrane (r_2839), EC 2.7.1.67
   ATP + 1-phosphatidyl-1D-myo-inositol (1-18:1, 2-16:1) → H+ + ADP + 1-phosphatidyl-1D-myo-inositol 4-phosphate (1-18:1, 2-16:1)  (Golgi membrane)
   Genes: FRQ1 and PIK1

92. PI 4-P phosphatase (1-18:1, 2-16:1), Golgi membrane (r_3171), EC 3.1.3.-
   H2O + 1-phosphatidyl-1D-myo-inositol 4-phosphate (1-18:1, 2-16:1) → phosphate + 1-phosphatidyl-1D-myo-inositol (1-18:1, 2-16:1)  (Golgi membrane)
   Genes: SAC1

93. PI 3-P phosphatase (1-16:0, 2-18:1), Golgi membrane (r_3140), EC 3.1.3.-
   H2O + 1-phosphatidyl-1D-myo-inositol 3-phosphate (1-16:0, 2-18:1) → phosphate + 1-phosphatidyl-1D-myo-inositol (1-16:0, 2-18:1)  (Golgi membrane)
   Genes: SAC1

94. phosphatidylinositol 4-kinase (1-16:0, 2-18:1), Golgi membrane (r_2840), EC 2.7.1.67
   ATP + 1-phosphatidyl-1D-myo-inositol (1-16:0, 2-18:1) → H+ + ADP + 1-phosphatidyl-1D-myo-inositol 4-phosphate (1-16:0, 2-18:1)  (Golgi membrane)
   Genes: FRQ1 and PIK1

95. PI 4-P phosphatase (1-16:0, 2-18:1), Golgi membrane (r_3172), EC 3.1.3.-
   H2O + 1-phosphatidyl-1D-myo-inositol 4-phosphate (1-16:0, 2-18:1) → phosphate + 1-phosphatidyl-1D-myo-inositol (1-16:0, 2-18:1)  (Golgi membrane)
   Genes: SAC1

96. PI 3-P phosphatase (1-16:1, 2-18:1), Golgi membrane (r_3141), EC 3.1.3.-
   H2O + 1-phosphatidyl-1D-myo-inositol 3-phosphate (1-16:1, 2-18:1) → phosphate + 1-phosphatidyl-1D-myo-inositol (1-16:1, 2-18:1)  (Golgi membrane)
   Genes: SAC1

97. phosphatidylinositol 4-kinase (1-16:1, 2-18:1), Golgi membrane (r_2841), EC 2.7.1.67
   ATP + 1-phosphatidyl-1D-myo-inositol (1-16:1, 2-18:1) → H+ + ADP + 1-phosphatidyl-1D-myo-inositol 4-phosphate (1-16:1, 2-18:1)  (Golgi membrane)
   Genes: FRQ1 and PIK1

98. PI 4-P phosphatase (1-16:1, 2-18:1), Golgi membrane (r_3173), EC 3.1.3.-
   H2O + 1-phosphatidyl-1D-myo-inositol 4-phosphate (1-16:1, 2-18:1) → phosphate + 1-phosphatidyl-1D-myo-inositol (1-16:1, 2-18:1)  (Golgi membrane)
   Genes: SAC1

99. PI 3-P phosphatase (1-18:0, 2-18:1), Golgi membrane (r_3142), EC 3.1.3.-
   H2O + 1-phosphatidyl-1D-myo-inositol 3-phosphate (1-18:0, 2-18:1) → phosphate + 1-phosphatidyl-1D-myo-inositol (1-18:0, 2-18:1)  (Golgi membrane)
   Genes: SAC1

100. phosphatidylinositol 4-kinase (1-18:0, 2-18:1), Golgi membrane (r_2842), EC 2.7.1.67
   ATP + 1-phosphatidyl-1D-myo-inositol (1-18:0, 2-18:1) → H+ + ADP + 1-phosphatidyl-1D-myo-inositol 4-phosphate (1-18:0, 2-18:1)  (Golgi membrane)
   Genes: FRQ1 and PIK1

101. PI 4-P phosphatase (1-18:0, 2-18:1), Golgi membrane (r_3174), EC 3.1.3.-
   H2O + 1-phosphatidyl-1D-myo-inositol 4-phosphate (1-18:0, 2-18:1) → phosphate + 1-phosphatidyl-1D-myo-inositol (1-18:0, 2-18:1)  (Golgi membrane)
   Genes: SAC1

102. PI 3-P phosphatase (1-18:1, 2-18:1), Golgi membrane (r_3143), EC 3.1.3.-
   H2O + 1-phosphatidyl-1D-myo-inositol 3-phosphate (1-18:1, 2-18:1) → phosphate + 1-phosphatidyl-1D-myo-inositol (1-18:1, 2-18:1)  (Golgi membrane)
   Genes: SAC1

103. phosphatidylinositol 4-kinase (1-18:1, 2-18:1), Golgi membrane (r_2843), EC 2.7.1.67
   ATP + 1-phosphatidyl-1D-myo-inositol (1-18:1, 2-18:1) → H+ + ADP + 1-phosphatidyl-1D-myo-inositol 4-phosphate (1-18:1, 2-18:1)  (Golgi membrane)
   Genes: FRQ1 and PIK1

104. PI 4-P phosphatase (1-18:1, 2-18:1), Golgi membrane (r_3175), EC 3.1.3.-
   H2O + 1-phosphatidyl-1D-myo-inositol 4-phosphate (1-18:1, 2-18:1) → phosphate + 1-phosphatidyl-1D-myo-inositol (1-18:1, 2-18:1)  (Golgi membrane)
   Genes: SAC1

105. PI 3,5-P2 phosphatase (1-16:0, 2-16:1), cell envelope (r_3176), EC 3.1.3.-, 3.1.3.36
   H2O + 1-phosphatidyl-1D-myo-inositol 3,5-bisphosphate (1-16:0, 2-16:1) → 1-phosphatidyl-1D-myo-inositol 3-phosphate (1-16:0, 2-16:1) + phosphate  (cell envelope)
   Genes: INP52 or INP53